MapMan bin: RNA biosynthesis > transcriptional regulation > transcription factor (ARR-B)
Species: Acer truncatum
Database: MapMan bin assignment (PLAZA 5.0)
Identifier: 15.5.23
Parent bin: RNA biosynthesis > transcriptional regulation

Genes assigned to this bin (8):
- Atru.chr1.528
- Atru.chr11.2213
- Atru.chr11.908
- Atru.chr12.1197
- Atru.chr4.2941
- Atru.chr5.1072
- Atru.chr7.169
- Atru.chr7.2521
